# Cell wall organisation > hemicellulose

Organism: Vaccinium macrocarpon
Source: MapMan bin assignment (PLAZA 5.0)

Cell wall organisation > hemicellulose > xyloglucan (19):
vmacro01377, vmacro01992, vmacro02524, vmacro03259, vmacro04602, vmacro05425, vmacro05797, vmacro07302, vmacro08150, vmacro08151, vmacro08152, vmacro09980, vmacro11318, vmacro14710, vmacro16185, vmacro17062, vmacro17564, vmacro18189, vmacro21410

Cell wall organisation > hemicellulose > xylan (40):
vmacro01366, vmacro02541, vmacro04497, vmacro05053, vmacro05261, vmacro06944, vmacro06945, vmacro07959, vmacro08838, vmacro08901, vmacro08902, vmacro08904, vmacro09711, vmacro09712, vmacro10036, vmacro11067, vmacro11913, vmacro12164, vmacro12367, vmacro12859, vmacro12860, vmacro14397, vmacro16760, vmacro17428, vmacro17870,
vmacro17969, vmacro19847, vmacro20052, vmacro20293, vmacro20320, vmacro20321, vmacro20322, vmacro20323, vmacro21375, vmacro21398, vmacro21399, vmacro21526, vmacro22662, vmacro23309, vmacro23509

Cell wall organisation > hemicellulose > heteromannan (24):
- vmacro02347
- vmacro03281
- vmacro05422
- vmacro06512
- vmacro07220
- vmacro07375
- vmacro08950
- vmacro09285
- vmacro11030
- vmacro11444
- vmacro12309
- vmacro13180
- vmacro13909
- vmacro14201
- vmacro14296
- vmacro15127
- vmacro15515
- vmacro17060
- vmacro17811
- vmacro17812
- vmacro18758
- vmacro20381
- vmacro21665
- vmacro23060

Cell wall organisation > hemicellulose > arabinogalactan (14):
vmacro00918, vmacro03309, vmacro23213, vmacro03308, vmacro02230, vmacro05760, vmacro00792, vmacro03307, vmacro01126, vmacro05410, vmacro20138, vmacro11923, vmacro11484, vmacro09704

Identifier: 21.2
Parent bin: Cell wall organisation
Child terms with annotated genes: Cell wall organisation > hemicellulose > xyloglucan (19); Cell wall organisation > hemicellulose > xylan (40); Cell wall organisation > hemicellulose > heteromannan (24); Cell wall organisation > hemicellulose > arabinogalactan (14)
